Methionine Metabolism in Desulfovibrio dechloracetivorans BerOc1
Subsystem of EMBL GEMs Desulfovibrio dechloracetivorans BerOc1, a genome-scale metabolic model of Desulfovibrio dechloracetivorans BerOc1. It holds 16 reactions and 9 genes.
The model file names no subsystems; reactions are grouped by the subsystem or pathway that their identifiers have in BiGG, VMH, KEGG or MetaCyc, so a group may be only a fragment of its pathway.

- Acetyl-CoA + L-Homoserine <=> CoA + O Acetyl L homoserine in the cytosol. Homoserine O trans acetylase (EC 2.3.1.31), encoded by WP_071547074.1 or (WP_071545588.1 and WP_071547074.1).
- Hydrogen sulfide + O Acetyl L homoserine => Acetate + H+ + L-Homocysteine in the cytosol. O acetylhomoserine  thiol  lyase (EC 2.5.1.49), encoded by WP_071547273.1.
- S-Adenosyl-L-homocysteine + H2O <=> Adenosine + L-Homocysteine in the cytosol. Adenosylhomocysteinase (EC 3.3.1.1), encoded by WP_071544651.1.
- 5-Methyltetrahydrofolate + L-Homocysteine => H+ + L-Methionine + 5,6,7,8-Tetrahydrofolate in the cytosol. Methionine synthase (EC 2.1.1.13), encoded by WP_071544347.1 or WP_071545626.1.
- ATP + H2O + L-Methionine => S-Adenosyl-L-methionine + Phosphate + Diphosphate in the cytosol. Methionine adenosyltransferase (EC 2.5.1.6), encoded by WP_071546365.1.
- S-Adenosyl-L-methionine + Cytosine <=> S-Adenosyl-L-homocysteine + H+ + 5-Methylcytosine in the cytosol. Cytosine 5 methyltransferase (EC 2.1.1.37), no gene assigned.
- Hydrogen peroxide + L-Methionine => H2O + L-Methionine Sulfoxide in the cytosol. Methionine oxidation (spontaneous), spontaneous (no gene).
- L-Methionine Sulfoxide + Reduced thioredoxin => H2O + L-Methionine + Oxidized thioredoxin in the cytosol. L-methionine-S-oxide reductase (EC 1.8.4.14), encoded by WP_084641623.1.
- Hydrogen peroxide + L-Methionine => H2O + L-methionine-R-sulfoxide in the cytosol. Methionine oxidation 2 (spontaneous), spontaneous (no gene).
- L-methionine-R-sulfoxide + Reduced thioredoxin => H2O + L-Methionine + Oxidized thioredoxin in the cytosol. L-methionine-R-sulfoxide reductase (EC 1.8.4.14), encoded by WP_084641623.1.
- 5-Methyltetrahydrofolate + L-Homocysteine => L-Methionine + 5,6,7,8-Tetrahydrofolate in the cytosol. METS (EC 2.1.1.13), encoded by WP_071544347.1.
- L-Homoserine + Succinyl-CoA => CoA + O-Succinyl-L-homoserine in the cytosol. Homoserine O-succinyltransferase (EC 2.3.1.46), no gene assigned.
- L-Cysteine + O-Succinyl-L-homoserine => L-Cystathionine + H+ + Succinate in the cytosol. O-succinylhomoserine lyase (L-cysteine) (EC 2.5.1.48), encoded by WP_071545217.1 or WP_071547273.1.
- L-Cystathionine + H2O => 2-Oxobutanoate + L-Cysteine + Ammonium in the cytosol. Cystathionine g lyase (EC 4.4.1.1), encoded by WP_071545217.1.
- Hydrogen sulfide + O-Succinyl-L-homoserine => H+ + L-Homocysteine + Succinate in the cytosol. O-succinylhomoserine lyase (H2S) (EC 2.5.1.48), encoded by WP_071545217.1.
- H2O + O-Succinyl-L-homoserine => 2-Oxobutanoate + H+ + Ammonium + Succinate in the cytosol. O succinylhomoserine lyase  elimination   reversible (EC 4.2.99.9), encoded by WP_071545217.1.

Genes: WP_071544651.1, WP_071547273.1, WP_071545217.1, WP_071547074.1, WP_071545588.1, WP_071546365.1, WP_071544347.1, WP_071545626.1, WP_084641623.1